Mycolicibacterium smegmatis FDAARGOS_679

Carbohydrate-active enzymes of this genome, by CAZy family (locus or protein name [GenBank protein]).
Taxonomy ID: 1772
Lineage: cellular organisms; Bacteria; Bacillati; Actinomycetota; Actinomycetes; Mycobacteriales; Mycobacteriaceae; Mycolicibacterium
Glycoside Hydrolases (GH) in 42 proteins; GlycosylTransferases (GT) in 51 proteins; Carbohydrate Esterases (CE) in 21 proteins; Carbohydrate-Binding Modules (CBM) in 7 proteins

GH1 (1): FOB87_19785 [QKU04021.1]
GH3 (3): FOB87_07300 [QKU01836.1]; FOB87_19795 [QKU04023.1]; FOB87_30245 [QKU05881.1]
GH4 (2): FOB87_30980 [QKU06005.1]; FOB87_30920 [QKU05995.1]
GH5 (2): FOB87_23330 [QKU04653.1]; FOB87_26925 [QKU05294.1]
GH6 (1): FOB87_27555 [QKU05404.1]
GH13 (5): FOB87_12295 [QKU02706.1]; FOB87_18595 [QKU03810.1]; FOB87_10395 (TreY) [QKU02389.1]; FOB87_26440 (TreS) [QKU05205.1]; FOB87_17555 [QKU03631.1]
GH15 (1): FOB87_16805 [QKU03502.1]
GH16 (2): FOB87_20765 [QKU04200.1]; FOB87_31620 [QKU06126.1]
GH38 (1): FOB87_01565 [QKU00822.1]
GH57 (1): FOB87_06285 [QKU01656.1]
GH63 (1): FOB87_28330 [QKU05538.1]
GH65 (2): FOB87_14085 [QKU03020.1]; FOB87_02765 [QKU06486.1]
GH76 (1): FOB87_32080 [QKU06206.1]
GH77 (1): FOB87_12750 (MalQ) [QKU02791.1]
GH130 (1): FOB87_00815 [QKU00687.1]
GH176 (1): FOB87_22180 [QKU04454.1]
GH178 (1): FOB87_26275 [QKU05174.1]
GH183 (5): FOB87_16015 [QKU03359.1]; FOB87_05130 [QKU06535.1]; FOB87_16030 [QKU06740.1]; FOB87_15975 [QKU03352.1]; FOB87_25195 [QKU04983.1]
GHnc (6): FOB87_21100 [QKU04258.1]; FOB87_17300 [QKU03587.1]; FOB87_17295 [QKU06757.1]; FOB87_19430 [QKU06796.1]; FOB87_22470 [QKU04507.1]; FOB87_27865 [QKU06938.1]
GT1 (9): FOB87_17430 [QKU03612.1]; FOB87_06240 [QKU01648.1]; FOB87_20695 [QKU06813.1]; FOB87_17775 [QKU06771.1]; FOB87_30400 [QKU05907.1]; FOB87_32030 [QKU07018.1]; FOB87_08000 [QKU01956.1]; FOB87_30365 [QKU05903.1]; FOB87_30385 [QKU05905.1]
GT2 (10): FOB87_19035 [QKU03889.1]; FOB87_13620 [QKU02937.1]; FOB87_25905 [QKU05105.1]; FOB87_33300 [QKU06428.1]; FOB87_01885 (MftF) [QKU00880.1]; FOB87_17735 [QKU06767.1]; FOB87_03780 [QKU06512.1]; FOB87_23740 [QKU04726.1]; FOB87_30800 [QKU06993.1]; FOB87_25730 [QKU05077.1]
GT4 (12): FOB87_00805 [QKU00685.1]; FOB87_15490 [QKU03267.1]; FOB87_22185 [QKU04455.1]; FOB87_31225 [QKU07002.1]; FOB87_19495 (GlgA) [QKU03968.1]; FOB87_23690 [QKU04717.1]; FOB87_30000 [QKU05839.1]; FOB87_09185 (PimA) [QKU02159.1]; FOB87_00335 [QKU00601.1]; FOB87_26285 [QKU05176.1]; FOB87_33005 (MshA) [QKU06378.1]; FOB87_23755 [QKU04727.1]
GT20 (1): FOB87_23400 [QKU04663.1]
GT28 (1): FOB87_15355 (MurG) [QKU03241.1]
GT35 (1): FOB87_18590 [QKU03809.1]
GT39 (1): FOB87_21250 [QKU04282.1]
GT51 (3): FOB87_28275 [QKU06944.1]; FOB87_24925 (Pona2) [QKU04936.1]; FOB87_16120 (Pona2) [QKU03377.1]
GT53 (3): FOB87_25830 [QKU05094.1]; FOB87_25840 [QKU06901.1]; FOB87_25835 [QKU05095.1]
GT81 (1): FOB87_19515 [QKU06797.1]
GT85 (1): FOB87_25825 (fragment) [QKU06900.1]
GT87 (2): FOB87_19825 [QKU04028.1]; FOB87_15455 [QKU03260.1]
GT89 (1): FOB87_25890 [QKU06904.1]
GT119 (2): FOB87_15360 (FtsW) [QKU03242.1]; FOB87_28620 [QKU05592.1]
GTnc (3): FOB87_23675 [QKU04715.1]; FOB87_00260 [QKU00588.1]; FOB87_23835 [QKU04743.1]
CE1 (6): FOB87_25880 [QKU05102.1]; FOB87_12315 [QKU02710.1]; FOB87_25875 [QKU05101.1]; FOB87_25885 [QKU06903.1]; FOB87_04995 [QKU01432.1]; FOB87_26745 [QKU05263.1]
CE4 (2): FOB87_22615 (PuuE) [QKU04533.1]; FOB87_19210 [QKU03917.1]
CE5 (10): FOB87_29420 [QKU05736.1]; FOB87_05075 [QKU01446.1]; FOB87_23335 [QKU06857.1]; FOB87_16485 [QKU03440.1]; FOB87_02380 [QKU00974.1]; FOB87_02385 [QKU06480.1]; FOB87_02390 [QKU00975.1]; FOB87_00695 [QKU00665.1]; FOB87_06905 [QKU06569.1]; FOB87_25675 [QKU05068.1]
CE9 (1): FOB87_05190 (NagA) [QKU01465.1]
CE14 (2): FOB87_19730 (MshB) [QKU04010.1]; FOB87_20370 (McA) [QKU04129.1]
CBM48+GH13 (4): FOB87_10390 (TreZ) [QKU02388.1]; FOB87_26400 (GlgX) [QKU06910.1]; FOB87_18600 (GlgB) [QKU03811.1]; FOB87_10400 (GlgX) [QKU06622.1]
CBM50 (2): FOB87_12695 [QKU02780.1]; FOB87_10905 [QKU02473.1]
CBM50+CBM50 (1): FOB87_11640 [QKU02589.1]